A KEGG organism pathway
Organism: Sneathiella marina (Prokaryotes > Bacteria > Alphaproteobacteria > Sneathiella)
Projected from a reference pathway through KEGG orthologs, so not all of it need apply to this organism.

## Genes
- rocF (NBZ79_02765): arginase [K01476; EC 3.5.3.1]
- NBZ79_14825: type III PLP-dependent enzyme [K01581; EC 4.1.1.17]
- petA (NBZ79_05035): ubiquinol-cytochrome c reductase iron-sulfur subunit [K00411; EC 7.1.1.8]

The pathway described above: Efferocytosis - Sneathiella marina
KEGG pathway snea04148
Class: Cellular Processes > Transport and catabolism
